Gut microbiome atlas model msp_0253: Glyoxylate and dicarboxylate metabolism
Organism: unclassified Bilophila (metagenomic species pangenome msp_0253)
14 reactions.
The model file names no subsystems; reactions are grouped by the subsystem or pathway that their identifiers have in BiGG, VMH, KEGG or MetaCyc, so a group may be only a fragment of its pathway.

reaction | equation | compartment | EC | gene rule | PMID
hydrogen-peroxide:hydrogen-peroxide oxidoreductase | 2 H2O2 -> 2 H2O + O2 | cytosol | 1.11.1.6 | - | -
(R,R)-Tartrate hydro-lyase | Tartrate -> H2O + Oxaloacetate | cytosol | 4.2.1.32, 4.2.1.81 | - | -
4-Hydroxy-2-oxoglutarate glyoxylate-lyase | 4-Hydroxy-2-oxoglutarate -> Pyruvate + Glyoxalate | cytosol | 4.1.3.16, 4.1.1.3, 4.1.2.14 | - | -
Glycolate:NADP+ oxidoreductase | NADPH + Glyoxalate + H+ -> NADP + Glycolate | cytosol | 1.1.1.79, 1.1.1.26 | - | -
(S)-2-Hydroxy-acid:oxygen 2-oxidoreductase | O2 + Glycolate -> H2O2 + Glyoxalate | cytosol | 1.1.3.15 | - | -
Glycolate:NAD+ oxidoreductase | NADH + Glyoxalate + H+ -> NAD + Glycolate | cytosol | 1.1.1.26, 1.1.1.29 | - | -
Isocitrate glyoxylate-lyase | Isocitrate -> Succinate + Glyoxalate | cytosol | 4.1.3.1 | - | -
Formate:NAD+ oxidoreductase | NAD + Formate -> NADH + CO2 | cytosol | 1.2.1.2 | - | -
glycine synthase | NAD + Glycine + Tetrahydrofolate <-> NADH + CO2 + NH3 + 5-10-Methylenetetrahydrofolate | cytosol | 2.1.2.10 | - | -
2-Phosphoglycolate phosphohydrolase | H2O + 2-Phosphoglycolate -> Phosphate + H+ + Glycolate | cytosol | 3.1.3.18 | - | -
(R)-Glycerate:NAD+ oxidoreductase | NADH + H+ + Tartronate semialdehyde -> NAD + Glycerate | cytosol | 1.1.1.60 | - | -
(R)-Glycerate:NADP+ oxidoreductase | NADPH + H+ + Tartronate semialdehyde -> NADP + Glycerate | cytosol | 1.1.1.60 | - | -
Glycol:NAD+ oxidoreductase | NAD + 1,2-Ethanediol <-> NADH + H+ + Glycolaldehyde | cytosol | 1.1.1.77 | - | -
glycolaldehyde:NAD+ oxidoreductase | H2O + NAD + Glycolaldehyde -> NADH + 2 H+ + Glycolate | cytosol | 1.2.1.21 | - | -